Methionine biosynthesis in Candidatus Ruthia magnifica Cm Calyptogena magnifica

Genome GCF_000015105.1 (Gammaproteobacteria); 5 of 10 orthologous groups present.

- ThrA, Homoserine dehydrogenase (COG0460; EC 1.1.1.3): RMAG_RS03800 (WP_024792175.1, 428 aa)
- MetA, Homoserine O-succinyltransferase (COG1897; EC 2.3.1.46): RMAG_RS00100 (WP_011737447.1, 351 aa)
- MetC, Cystathionine gamma-synthase (COG0626; EC 2.5.1.48): RMAG_RS04975 (WP_011738333.1, 387 aa)
- MetE, Methionine synthase II (cobalamin-independent) (COG0620; EC 2.1.1.14): RMAG_RS04885 (WP_011738316.1, 758 aa)
- MetK, S-adenosylmethionine synthetase (COG0192; EC 2.5.1.6): RMAG_RS03645 (WP_011738091.1, 377 aa)
Not found in this genome: MET2 (COG2021), MET17 (COG2873), MetH1 (COG0646), MetH2 (COG1410), MetK2 (COG1812)
